Glyoxylate and dicarboxylate metabolism - Streptococcus viridans
KEGG pathway svf00630
Organism: Streptococcus viridans (Prokaryotes > Bacteria > Bacilli > Streptococcus)
Derived from the reference map by orthology, which does not show that the pathway is active here.
Class: Metabolism > Carbohydrate metabolism

[Reactions]
- 2-Phosphoglycolate => Glycolate. 2-Phosphoglycolate + H2O <=> Glycolate + Orthophosphate (R01334, EC 3.1.3.18). Catalysed by phosphoglycolate phosphatase: gph_3 (NCTC3166_01952).
- Glycine => L-Serine. 5,10-Methylenetetrahydrofolate + Glycine + H2O <=> Tetrahydrofolate + L-Serine (R00945, EC 2.1.2.1). Catalysed by glycine hydroxymethyltransferase: glyA (NCTC3166_01071).
- Glycine => Ammonia. Glycine + Tetrahydrofolate + NAD+ <=> 5,10-Methylenetetrahydrofolate + Ammonia + CO2 + NADH + H+ (R01221, EC 1.4.1.27). Catalysed by dihydrolipoyl dehydrogenase: acoL (NCTC3166_01032).
- L-Glutamate => L-Glutamine. ATP + L-Glutamate + Ammonia <=> ADP + Orthophosphate + L-Glutamine (R00253, EC 6.3.1.2). Catalysed by glutamine synthetase: glnA (NCTC3166_01765).
- D-Glycerate => 2-Phospho-D-glycerate. D-Glycerate + ATP <=> 2-Phospho-D-glycerate + ADP (R08572, EC 2.7.1.165). Catalysed by glycerate 2-kinase: glxK (NCTC3166_01360).
